One subsystem of Hypericibacter-adhaerens (paromita98/RECONSTRUCTION-OF-GENOME-SCALE-METABOLIC-MODEL), a genome-scale metabolic model of Hypericibacter adhaerens: 3 reactions.

1. Glutathione:protein-disulfide oxidoreductase, EC 1.8.4.2
   2 GSH + Insulin <-> Oxidized glutathione + Insulin dithiol  (cytosol)

2. Glutathione:protein-disulfide oxidoreductase, EC 1.8.4.2
   Oxidized glutathione + Protein dithiol <-> 2 GSH + Protein disulfide  (cytosol)
   KEGG R03915; MetaNetX MNXR100445

3. glutaredoxin reductase, EC 1.8.4.2
   2 GSH + glutaredoxin (oxidized) <-> Oxidized glutathione + glutaredoxin (reduced)  (cytosol)

Subsystem: glutathione-glutaredoxin redox reactions